CTP biosynthesis via salvage pathway in Calidithermus roseus

Class: Pyrimidine metabolism. Proteins placed by automatic annotation (unreviewed entries).

Sub-pathway: CTP from cytidine
Step 1 of 3: uridine/cytidine kinase (EC 2.7.1.48). Genes: udk (Mrose_00118, A0A399F1G3)
  uridine + ATP = UMP + ADP + H(+) [RHEA:16825]
  cytidine + ATP = CMP + ADP + H(+) [RHEA:24674]
